Organism: Methylomonas methanica MC09. Proteins placed by automatic annotation (unreviewed entries).

Member: 6-carboxytetrahydropterin synthase (EC 4.1.2.50). Genes: Metme_3183 (G0A4G7)
  7,8-dihydroneopterin 3'-triphosphate + H2O = 6-carboxy-5,6,7,8-tetrahydropterin + triphosphate + acetaldehyde + 2 H(+) [RHEA:27966]
Member: 7-carboxy-7-deazaguanine synthase (EC 4.3.99.3). Genes: queE (Metme_1497, F9ZZV1)
  6-carboxy-5,6,7,8-tetrahydropterin + H(+) = 7-carboxy-7-carbaguanine + NH4(+) [RHEA:27974]
Member: 7-cyano-7-deazaguanine synthase (EC 6.3.4.20). Genes: queC (Metme_1498, F9ZZV2)
  7-carboxy-7-carbaguanine + NH4(+) + 2 ATP = 7-cyano-7-carbaguanine + 2 AMP + 2 diphosphate + 2 H(+) [RHEA:27982]

Pathway: 7-cyano-7-deazaguanine biosynthesis (purine metabolism) in Methylomonas methanica MC09.
